MapMan bin: Protein modification > targeting peptide maturation > endomembrane system > signal peptidase *(SPP)
Species: Solanum tuberosum
Database: MapMan bin assignment (Mercator4 v7, UniTato)
Identifier: 18.12.1.4
Parent bin: Protein modification > targeting peptide maturation > endomembrane system

Genes assigned to this bin (8):
Soltu.DM.01G033700 Soltu.DM.08G027910 Soltu.DM.09G031360 Soltu.DM.11G018840 Soltu.DM.01G005630 Soltu.DM.10G006380 Soltu.DM.12G002330 Soltu.DM.03G017870
